Oxidative phosphorylation in Pestalotiopsis fici W106-1

Class: Energy metabolism. Proteins placed by automatic annotation (unreviewed entries).

Other members. Genes: PFICI_10903 (W3WT85), PFICI_08820 (W3X0R4)
